Glycerol degradation via glycerol kinase pathway in Wohlfahrtiimonas chitiniclastica SH04

Class: Polyol metabolism. Proteins placed by automatic annotation (unreviewed entries).

Sub-pathway: sn-glycerol 3-phosphate from glycerol
Step 1 of 1: glycerol kinase (EC 2.7.1.30). Genes: glpK (F387_01541, L8XYN4)
  glycerol + ATP = sn-glycerol 3-phosphate + ADP + H(+) [RHEA:21644]
